MapMan bin: RNA processing > RNA splicing > U2-type-intron-specific major spliceosome > U5 small nuclear ribonucleoprotein particle (snRNP) > PRPF8/SUS2 protein component
Species: Chondrus crispus
Database: MapMan bin assignment (Mercator4 X4, Ensembl Plants 39)
Identifier: 16.4.1.4.4
Parent bin: RNA processing > RNA splicing > U2-type-intron-specific major spliceosome > U5 small nuclear ribonucleoprotein particle (snRNP)

Genes assigned to this bin (1):
- CHC_T00010256001 (pre-mRNA processing 8 protein, PRP8)
